GMP biosynthesis in Nocardioides turkmenicus

Class: Purine metabolism. Proteins placed by automatic annotation (unreviewed entries).

Sub-pathway: GMP from XMP (L-Gln route)
Step 1 of 1: GMP synthase (glutamine-hydrolyzing) (EC 6.3.5.2). Genes: guaA (G5C66_22550, A0A6M1R5E2)
  XMP + L-glutamine + ATP + H2O = GMP + L-glutamate + AMP + diphosphate + 2 H(+) [RHEA:11680]
